Alginate biosynthesis in Saccharopolyspora gloriosae

Class: Glycan biosynthesis. Proteins placed by automatic annotation (unreviewed entries).

Other members. Genes: BJ969_005332 (A0A840NKZ0)
